# ALB
Organism: Gallus gallus
Protein name: Albumin

Receptors in cell-cell communication lists:
1. BF2: listed by ConnectomeDB2025; inferred from the human pair; PMID 16605266
2. LRP2: listed by ConnectomeDB2025; inferred from the human pair; PMID 8898021